# Purine metabolism - Bombella sp. ESL0368
KEGG pathway bob00230
Organism: Bombella sp. ESL0368 (Prokaryotes > Bacteria > Alphaproteobacteria > Bombella)
Projected from a reference pathway through KEGG orthologs, so not all of it need apply to this organism.
Class: Metabolism > Nucleotide metabolism

## De novo purine biosynthesis, PRPP + glutamine => IMP (module M00048, complete in this genome)
(1) 5-Phospho-alpha-D-ribose 1-diphosphate + L-Glutamine => 5-Phosphoribosylamine. 5-Phosphoribosylamine + Diphosphate + L-Glutamate <=> L-Glutamine + 5-Phospho-alpha-D-ribose 1-diphosphate + H2O (R01072, EC 2.4.2.14). Catalysed by amidophosphoribosyltransferase: GN304_02330.
(2) 5-Phosphoribosylamine => 5'-Phosphoribosylglycinamide. ATP + 5-Phosphoribosylamine + Glycine <=> ADP + Orthophosphate + 5'-Phosphoribosylglycinamide (R04144, EC 6.3.4.13). Catalysed by phosphoribosylamine---glycine ligase: purD (GN304_02830).
(3) 5'-Phosphoribosylglycinamide => 5'-Phosphoribosyl-N-formylglycinamide. 10-Formyltetrahydrofolate + 5'-Phosphoribosylglycinamide <=> Tetrahydrofolate + 5'-Phosphoribosyl-N-formylglycinamide (R04325, EC 2.1.2.2). Catalysed by phosphoribosylglycinamide formyltransferase 1: GN304_03700.
(4) 5'-Phosphoribosyl-N-formylglycinamide => 2-(Formamido)-N1-(5'-phosphoribosyl)acetamidine. ATP + 5'-Phosphoribosyl-N-formylglycinamide + L-Glutamine + H2O <=> ADP + Orthophosphate + 2-(Formamido)-N1-(5'-phosphoribosyl)acetamidine + L-Glutamate (R04463, EC 6.3.5.3). Catalysed by phosphoribosylformylglycinamidine synthase subunit PurS: purS (GN304_04120); phosphoribosylformylglycinamidine synthase subunit PurQ / glutaminase: purQ (GN304_04130); phosphoribosylformylglycinamidine synthase subunit PurL: purL (GN304_04135).
(5) 2-(Formamido)-N1-(5'-phosphoribosyl)acetamidine => Aminoimidazole ribotide. ATP + 2-(Formamido)-N1-(5'-phosphoribosyl)acetamidine <=> ADP + Orthophosphate + Aminoimidazole ribotide (R04208, EC 6.3.3.1). Catalysed by phosphoribosylformylglycinamidine cyclo-ligase: GN304_03705.
(6) Aminoimidazole ribotide => 5-Carboxyamino-1-(5-phospho-D-ribosyl)imidazole. ATP + Aminoimidazole ribotide + HCO3- <=> ADP + Orthophosphate + 5-Carboxyamino-1-(5-phospho-D-ribosyl)imidazole (R07404, EC 6.3.4.18). Catalysed by 5-(carboxyamino)imidazole ribonucleotide synthase: GN304_04485.
(7) 5-Carboxyamino-1-(5-phospho-D-ribosyl)imidazole <=> 1-(5-Phospho-D-ribosyl)-5-amino-4-imidazolecarboxylate (R07405, EC 5.4.99.18). Catalysed by 5-(carboxyamino)imidazole ribonucleotide mutase: purE (GN304_04490).
(8) 1-(5-Phospho-D-ribosyl)-5-amino-4-imidazolecarboxylate <=> 1-(5'-Phosphoribosyl)-5-amino-4-(N-succinocarboxamide)-imidazole. ATP + 1-(5-Phospho-D-ribosyl)-5-amino-4-imidazolecarboxylate + L-Aspartate <=> ADP + Orthophosphate + 1-(5'-Phosphoribosyl)-5-amino-4-(N-succinocarboxamide)-imidazole (R04591, EC 6.3.2.6). Catalysed by phosphoribosylaminoimidazole-succinocarboxamide synthase: GN304_04115.
(9) 1-(5'-Phosphoribosyl)-5-amino-4-(N-succinocarboxamide)-imidazole <=> 1-(5'-Phosphoribosyl)-5-amino-4-imidazolecarboxamide. 1-(5'-Phosphoribosyl)-5-amino-4-(N-succinocarboxamide)-imidazole <=> Fumarate + 1-(5'-Phosphoribosyl)-5-amino-4-imidazolecarboxamide (R04559, EC 4.3.2.2). Catalysed by adenylosuccinate lyase: GN304_04110.
(10) 1-(5'-Phosphoribosyl)-5-amino-4-imidazolecarboxamide => 1-(5'-Phosphoribosyl)-5-formamido-4-imidazolecarboxamide. 10-Formyltetrahydrofolate + 1-(5'-Phosphoribosyl)-5-amino-4-imidazolecarboxamide <=> Tetrahydrofolate + 1-(5'-Phosphoribosyl)-5-formamido-4-imidazolecarboxamide (R04560, EC 2.1.2.3). Catalysed by phosphoribosylaminoimidazolecarboxamide formyltransferase / IMP cyclohydrolase: purH (GN304_06845).
(11) 1-(5'-Phosphoribosyl)-5-formamido-4-imidazolecarboxamide <=> IMP. IMP + H2O <=> 1-(5'-Phosphoribosyl)-5-formamido-4-imidazolecarboxamide (R01127, EC 3.5.4.10). Catalysed by phosphoribosylaminoimidazolecarboxamide formyltransferase / IMP cyclohydrolase: purH.

## Guanine ribonucleotide biosynthesis, IMP => GDP,GTP (module M00050, complete in this genome)
(1) IMP => Xanthosine 5'-phosphate. IMP + NAD+ + H2O <=> Xanthosine 5'-phosphate + NADH + H+ (R01130, EC 1.1.1.205). Catalysed by IMP dehydrogenase: guaB (GN304_03955).
(2) Xanthosine 5'-phosphate => GMP. ATP + Xanthosine 5'-phosphate + Ammonia <=> AMP + Diphosphate + GMP (R01230, EC 6.3.5.2). Catalysed by GMP synthase (glutamine-hydrolysing): guaA (GN304_03755). Alternatively: ATP + Xanthosine 5'-phosphate + L-Glutamine + H2O <=> AMP + Diphosphate + GMP + L-Glutamate (R01231, EC 6.3.5.2). Catalysed by GMP synthase (glutamine-hydrolysing): guaA.
(3) GMP <=> GDP. ATP + GMP <=> ADP + GDP (R00332, EC 2.7.4.8). Catalysed by guanylate kinase: GN304_08490.
(4) GDP <=> GTP. ATP + GDP <=> ADP + GTP (R00330, EC 2.7.4.6). Catalysed by nucleoside-diphosphate kinase: GN304_03695.

## Adenine ribonucleotide biosynthesis, IMP => ADP,ATP (module M00049, complete in this genome)
(1) IMP => N6-(1,2-Dicarboxyethyl)-AMP. GTP + IMP + L-Aspartate <=> GDP + Orthophosphate + N6-(1,2-Dicarboxyethyl)-AMP (R01135, EC 6.3.4.4). Catalysed by adenylosuccinate synthase: GN304_07950.
(2) N6-(1,2-Dicarboxyethyl)-AMP => AMP. N6-(1,2-Dicarboxyethyl)-AMP <=> Fumarate + AMP (R01083, EC 4.3.2.2). Catalysed by adenylosuccinate lyase: GN304_04110.
(3) AMP <=> ADP. ATP + AMP <=> 2 ADP (R00127, EC 2.7.4.3). Catalysed by adenylate kinase: GN304_06550.
(4) ADP <=> ATP. ATP + NDP <=> ADP + Nucleoside triphosphate (R00331, EC 2.7.4.6). Catalysed by nucleoside-diphosphate kinase: GN304_03695.

## Deoxyribonucleotide biosynthesis, ADP/GDP/CDP/UDP => dATP/dGTP/dCTP/dUTP (module M00053, complete in this genome)
(1) ADP => dADP. dADP + Thioredoxin disulfide + H2O <=> Thioredoxin + ADP (R02017, EC 1.17.4.1). Catalysed by ribonucleoside-diphosphate reductase alpha chain: GN304_04980, GN304_00215; ribonucleoside-diphosphate reductase beta chain: GN304_04975.
(2) dADP <=> dATP. ATP + dADP <=> ADP + dATP (R01137, EC 2.7.4.6). Catalysed by nucleoside-diphosphate kinase: GN304_03695.
(3) New starting compound: GDP => dGDP. dGDP + Thioredoxin disulfide + H2O <=> GDP + Thioredoxin (R02019, EC 1.17.4.1). Catalysed by ribonucleoside-diphosphate reductase alpha chain: GN304_04980, GN304_00215; ribonucleoside-diphosphate reductase beta chain: GN304_04975.
(4) dGDP <=> dGTP. ATP + dGDP <=> ADP + dGTP (R01857, EC 2.7.4.6). Catalysed by nucleoside-diphosphate kinase: GN304_03695.
(5) New starting compound: CDP => dCDP. dCDP + Thioredoxin disulfide + H2O <=> Thioredoxin + CDP (R02024, EC 1.17.4.1). Catalysed by ribonucleoside-diphosphate reductase alpha chain: GN304_04980, GN304_00215; ribonucleoside-diphosphate reductase beta chain: GN304_04975.
(6) dCDP => dCTP. ATP + dCDP <=> ADP + dCTP (R02326, EC 2.7.4.6). Catalysed by nucleoside-diphosphate kinase: GN304_03695.
(7) New starting compound: UDP => dUDP. dUDP + Thioredoxin disulfide + H2O <=> Thioredoxin + UDP (R02018, EC 1.17.4.1). Catalysed by ribonucleoside-diphosphate reductase alpha chain: GN304_04980, GN304_00215; ribonucleoside-diphosphate reductase beta chain: GN304_04975.
(8) dUDP => dUTP. ATP + dUDP <=> ADP + dUTP (R02331, EC 2.7.4.6). Catalysed by nucleoside-diphosphate kinase: GN304_03695.

## Further reactions
- Adenosine => Inosine. Adenosine + H2O <=> Inosine + Ammonia (R01560, EC 3.5.4.4). Catalysed by adenosine deaminase: GN304_06945; purine-nucleoside/S-methyl-5'-thioadenosine phosphorylase / adenosine deaminase: pgeF (GN304_00280).
- Inosine <=> Hypoxanthine. Inosine + Orthophosphate <=> Hypoxanthine + alpha-D-Ribose 1-phosphate (R01863, EC 2.4.2.1). Catalysed by purine-nucleoside/S-methyl-5'-thioadenosine phosphorylase / adenosine deaminase: pgeF.
- Guanosine <=> Guanine. Guanosine + Orthophosphate <=> Guanine + alpha-D-Ribose 1-phosphate (R02147, EC 2.4.2.1). Catalysed by purine-nucleoside/S-methyl-5'-thioadenosine phosphorylase / adenosine deaminase: pgeF.
- D-Ribose 5-phosphate => 5-Phospho-alpha-D-ribose 1-diphosphate. ATP + D-Ribose 5-phosphate <=> AMP + 5-Phospho-alpha-D-ribose 1-diphosphate (R01049, EC 2.7.6.1). Catalysed by ribose-phosphate pyrophosphokinase: prs (GN304_08625).
- 1-(5'-Phosphoribosyl)-5-amino-4-imidazolecarboxamide <=> 5-Amino-4-imidazolecarboxyamide. 1-(5'-Phosphoribosyl)-5-amino-4-imidazolecarboxamide + Diphosphate <=> 5-Amino-4-imidazolecarboxyamide + 5-Phospho-alpha-D-ribose 1-diphosphate (R04378, EC 2.4.2.7). Catalysed by adenine phosphoribosyltransferase: GN304_01410.
- dAMP <=> dADP. ATP + dAMP <=> ADP + dADP (R01547, EC 2.7.4.3). Catalysed by adenylate kinase: GN304_06550.
- Deoxyadenosine => Deoxyinosine. Deoxyadenosine + H2O <=> Deoxyinosine + Ammonia (R02556, EC 3.5.4.4). Catalysed by adenosine deaminase: GN304_06945.
- AMP <=> Adenine. AMP + Diphosphate <=> Adenine + 5-Phospho-alpha-D-ribose 1-diphosphate (R00190, EC 2.4.2.7). Catalysed by adenine phosphoribosyltransferase: GN304_01410.
- Adenosine <=> Adenine. Adenosine + Orthophosphate <=> Adenine + alpha-D-Ribose 1-phosphate (R01561, EC 2.4.2.1). Catalysed by purine-nucleoside/S-methyl-5'-thioadenosine phosphorylase / adenosine deaminase: pgeF.
- Xanthine => Xanthosine 5'-phosphate. Xanthosine 5'-phosphate + Diphosphate <=> Xanthine + 5-Phospho-alpha-D-ribose 1-diphosphate (R02142, EC 2.4.2.22). Catalysed by xanthine phosphoribosyltransferase: GN304_05805.
- ATP => 3',5'-Cyclic AMP. ATP <=> 3',5'-Cyclic AMP + Diphosphate (R00089, EC 4.6.1.1). Catalysed by adenylate cyclase: GN304_04835.
- Guanine => GMP. GMP + Diphosphate <=> Guanine + 5-Phospho-alpha-D-ribose 1-diphosphate (R01229, EC 2.4.2.22). Catalysed by xanthine phosphoribosyltransferase: GN304_05805.
- dGTP => dGMP. dGTP + H2O <=> dGMP + Diphosphate (R01855, EC 3.6.1.-). Catalysed by XTP/dITP diphosphohydrolase: rdgB (GN304_01195).
- dGMP <=> dGDP. ATP + dGMP <=> ADP + dGDP (R02090, EC 2.7.4.8). Catalysed by guanylate kinase: GN304_08490.
- N6-Succino-2-amino-2'-deoxyadenylate => dZMP. N6-Succino-2-amino-2'-deoxyadenylate <=> dZMP + Fumarate (R12851, EC 4.3.2.2). Catalysed by adenylosuccinate lyase: GN304_04110.
- dZMP => dZDP. dZMP + ATP <=> dZDP + ADP (R12852, EC 2.7.4.8). Catalysed by guanylate kinase: GN304_08490.
- dZDP => dZTP. dZDP + ATP <=> dZTP + ADP (R12853, EC 2.7.4.6). Catalysed by nucleoside-diphosphate kinase: GN304_03695.
- dGTP => Deoxyguanosine. dGTP + H2O <=> Deoxyguanosine + Triphosphate (R01856, EC 3.1.5.1). Catalysed by dGTPase: GN304_02935.
- GTP => Guanosine 3'-diphosphate 5'-triphosphate. ATP + GTP <=> AMP + Guanosine 3'-diphosphate 5'-triphosphate (R00429, EC 2.7.6.5). Catalysed by GTP diphosphokinase / guanosine-3',5'-bis(diphosphate) 3'-diphosphatase: GN304_03175.
- Guanosine 3'-diphosphate 5'-triphosphate <=> Guanosine 3',5'-bis(diphosphate). Guanosine 3'-diphosphate 5'-triphosphate + H2O <=> Guanosine 3',5'-bis(diphosphate) + Orthophosphate (R03409, EC 3.6.1.11, 3.6.1.40). Catalysed by exopolyphosphatase / guanosine-5'-triphosphate,3'-diphosphate pyrophosphatase: GN304_03720.
- Guanosine 3',5'-bis(diphosphate) <=> GDP. Guanosine 3',5'-bis(diphosphate) + H2O <=> GDP + Diphosphate (R00336, EC 3.1.7.2). Catalysed by GTP diphosphokinase / guanosine-3',5'-bis(diphosphate) 3'-diphosphatase: GN304_03175.
- GTP => 3',5'-Cyclic GMP. GTP <=> 3',5'-Cyclic GMP + Diphosphate (R00434, EC 4.6.1.1). Catalysed by adenylate cyclase: GN304_04835.
- IDP <=> ITP. ATP + IDP <=> ADP + ITP (R00722, EC 2.7.4.6). Catalysed by nucleoside-diphosphate kinase: GN304_03695.
- ITP => IMP. ITP + H2O <=> IMP + Diphosphate (R00720, EC 3.6.1.66). Catalysed by XTP/dITP diphosphohydrolase: rdgB.
- XTP => Xanthosine 5'-phosphate. XTP + H2O <=> Xanthosine 5'-phosphate + Diphosphate (R02720, EC 3.6.1.66). Catalysed by XTP/dITP diphosphohydrolase: rdgB.
- dIDP <=> dITP. ATP + dIDP <=> ADP + dITP (R03530, EC 2.7.4.6). Catalysed by nucleoside-diphosphate kinase: GN304_03695.
- dITP => 2'-Deoxyinosine 5'-phosphate. dITP + H2O <=> 2'-Deoxyinosine 5'-phosphate + Diphosphate (R03531, EC 3.6.1.66). Catalysed by XTP/dITP diphosphohydrolase: rdgB.
- 2',3'-Cyclic AMP => 3'-AMP. 2',3'-Cyclic AMP + H2O <=> 3'-AMP (R03537, EC 3.1.4.16). Catalysed by 2',3'-cyclic-nucleotide 2'-phosphodiesterase: GN304_06025.
- 2',3'-Cyclic GMP => Guanosine 3'-phosphate. 2',3'-Cyclic GMP + H2O <=> Guanosine 3'-phosphate (R05135, EC 3.1.4.16). Catalysed by 2',3'-cyclic-nucleotide 2'-phosphodiesterase: GN304_06025.
- Sulfate => Adenylyl sulfate. ATP + Sulfate <=> Diphosphate + Adenylyl sulfate (R00529, EC 2.7.7.4). Catalysed by bifunctional enzyme CysN/CysC: cysC (GN304_01215); sulfate adenylyltransferase subunit 2: cysD (GN304_01210).
- Adenylyl sulfate => 3'-Phosphoadenylyl sulfate. ATP + Adenylyl sulfate <=> ADP + 3'-Phosphoadenylyl sulfate (R00509, EC 2.7.1.25). Catalysed by bifunctional enzyme CysN/CysC: cysC.

## Modules complete in this genome
- De novo purine biosynthesis, PRPP + glutamine => IMP (M00048)
- Adenine ribonucleotide biosynthesis, IMP => ADP,ATP (M00049)
- Guanine ribonucleotide biosynthesis, IMP => GDP,GTP (M00050)
- Deoxyribonucleotide biosynthesis, ADP/GDP/CDP/UDP => dATP/dGTP/dCTP/dUTP (M00053)
- PRPP biosynthesis, ribose-5P => PRPP (M00005)
